EMBL GEMs Kaistia adipata DSM 17808: Nitrogen metabolism
Organism: Kaistia adipata DSM 17808
7 reactions and 10 genes.
The model file names no subsystems; reactions are grouped by the subsystem or pathway that their identifiers have in BiGG, VMH, KEGG or MetaCyc, so a group may be only a fragment of its pathway.

1. Allantoinase, EC 3.5.2.5
   Allantoin + H2O -> Allantoate + H+  (cytosol)
   Genes: WP_029073825.1 or WP_029074739.1 or WP_029076588.1 or WP_029076991.1

2. Carbamate kinase, EC 2.7.2.2
   ATP + CO2 + Ammonium <-> ADP + Carbamoyl phosphate + 2 H+  (cytosol)
   Genes: WP_029077152.1

3. GLYCL 2, EC 2.1.2.10
   CO2 + 5,10-Methylenetetrahydrofolate + NADH + Ammonium -> Glycine + NAD+ + 5,6,7,8-Tetrahydrofolate  (cytosol)
   Genes: WP_029075738.1

4. Carboxylic acid dissociation
   CO2 + H2O <-> Carbonic acid  (cytosol)
   Genes: WP_029075135.1

5. Nitrate reductase (Ubiquinol-8)
   Ubiquinol-8 [cytosol] + Nitrate [periplasm] -> Ubiquinone-8 [cytosol] + H2O [periplasm] + Nitrite [periplasm]
   Genes: WP_029073488.1 and WP_029073489.1 and WP_035829770.1

6. Nitrate reductase (Menaquinol-8) (periplasm), EC 1.7.99.4
   Menaquinol 8 [cytosol] + Nitrate [periplasm] -> Menaquinone 8 [cytosol] + H2O [periplasm] + Nitrite [periplasm]
   Genes: WP_029073488.1 and WP_029073489.1 and WP_035829770.1

7. Ureidoglycolate hydrolase, EC 3.5.3.19
   2 H+ + H2O + (-)-Ureidoglycolate -> CO2 + Glyoxylate + 2 Ammonium  (cytosol)